Organism: Rattus norvegicus (translated from human by orthology)

Regulation collected from pathway and interaction resources:
1. Phosphorylation at Ser139 by Csnk2a1 [PhosphoSite]
2. Phosphorylation at Ser153 by Csnk2a1 [PhosphoSite]

Target: F7F7Q9
Identifier: F7F7Q9